One subsystem of KBase model GCF_000195935.2, a genome-scale metabolic model of Pyrococcus abyssi GE5: 3 reactions and 4 genes.
The model file names no subsystems; reactions are grouped by the subsystem or pathway that their identifiers have in BiGG, VMH, KEGG or MetaCyc, so a group may be only a fragment of its pathway.

- D-mannose-6-phosphate <-> D-Mannose1-phosphate in the cytosol. D-Mannose 6-phosphate 1,6-phosphomutase (EC 5.4.2.8), encoded by PAB_RS06620.
- GTP + D-Mannose1-phosphate <-> PPi + GDP-mannose in the cytosol. GTP:alpha-D-mannose-1-phosphate guanylyltransferase (EC 2.7.7.13), encoded by PAB_RS02525 and PAB_RS05120.
- GDP + D-Mannose1-phosphate <-> Phosphate + GDP-mannose in the cytosol. GDP:D-mannose-1-phosphate guanylyltransferase (EC 2.7.7.22), encoded by PAB_RS06615.

Genes: PAB_RS02525, PAB_RS05120, PAB_RS06615, PAB_RS06620

Subsystem: Fructose and mannose metabolism